EMBL GEMs Clostridium frigidicarnis DSM 12271: Fatty Acid Metabolism
Organism: Clostridium frigidicarnis DSM 12271
3 reactions.
The model file names no subsystems; reactions are grouped by the subsystem or pathway that their identifiers have in BiGG, VMH, KEGG or MetaCyc, so a group may be only a fragment of its pathway.

reaction | equation | compartment | EC | gene rule | PMID
FAO10 | ATP + 9 Coenzyme A + 7 Flavin adenine dinucleotide oxidized + 8 H2O + 8 Nicotinamide adenine dinucleotide + Octadecenoate (n-C18:1) -> 9 Acetyl-CoA + AMP + 7 Flavin adenine dinucleotide reduced + 8 H+ + 8 Nicotinamide adenine dinucleotide - reduced + Diphosphate | cytosol | - | - | -
FAO11 | ATP + 8 Coenzyme A + 6 Flavin adenine dinucleotide oxidized + 7 H2O + Hexadecenoate (n-C16:1) + 7 Nicotinamide adenine dinucleotide -> 8 Acetyl-CoA + AMP + 6 Flavin adenine dinucleotide reduced + 7 H+ + 7 Nicotinamide adenine dinucleotide - reduced + Diphosphate | cytosol | - | - | -
FAS200 | 3 H+ + Malonyl-CoA + 2 Nicotinamide adenine dinucleotide phosphate - reduced + Octadecanoate (n-C18:0) -> CO2 + Coenzyme A + H2O + 2 Nicotinamide adenine dinucleotide phosphate + Arachidic acid | cytosol | - | - | -